Lipoate biosynthesis in Thalassotalea crassostreae LPB0090

Genome GCF_001831495.1 (Gammaproteobacteria); 2 of 3 orthologous groups present.

- LipA, Lipoate synthase (COG0320; EC 2.8.1.8): LT090_RS11305 (WP_068547514.1, 327 aa)
  [[Fe-S] cluster scaffold protein carrying a second [4Fe-4S](2+) cluster] + N(6)-octanoyl-L-lysyl-[protein] + 2 oxidized [2Fe-2S]-[ferredoxin] + 2 S-adenosyl-L-methionine + 4 H(+) = [[Fe-S] cluster scaffold protein] + N(6)-[(R)-dihydrolipoyl]-L-lysyl-[protein] + 4 Fe(3+) + 2 hydrogen sulfide + 2 5'-deoxyadenosine + 2 L-methionine + 2 reduced [2Fe-2S]-[ferredoxin]
- LipB, Lipoate-protein ligase B (COG0321; EC 2.3.1.181): LT090_RS11300 (WP_068547512.1, 213 aa)
  octanoyl-[ACP] + L-lysyl-[protein] = N(6)-octanoyl-L-lysyl-[protein] + holo-[ACP] + H(+)
Not found in this genome: LplA (COG0095)
